Organism: Paroceanicella profunda D4M1, genome GCF_005887635.2 (Alphaproteobacteria); 13 of 16 orthologous groups of one pathway present.

- GltA, Citrate synthase (COG0372; EC 2.3.3.16): FDP22_RS13715 (WP_138574491.1, 431 aa)
- AcnA, Aconitase A (COG1048; EC 4.2.1.3): FDP22_RS14265 (WP_138574682.1, 919 aa)
- Icd, Isocitrate dehydrogenase (COG0538; EC 1.1.1.42): FDP22_RS13605 (WP_138574447.1, 404 aa)
- IcdM, Isocitrate dehydrogenase (COG2838; EC 1.1.1.42): FDP22_RS21865 (WP_138576082.1, 737 aa)
- LeuB, Isocitrate dehydrogenase (COG0473; EC 1.1.1.42): FDP22_RS08135 (WP_138572197.1, 368 aa), FDP22_RS18105 (WP_138573974.1, 355 aa)
- SucA, 2-oxoglutarate dehydrogenase complex, dehydrogenase (E1) component (COG0567; EC 1.2.4.2): FDP22_RS03605 (WP_138577431.1, 982 aa)
- SucD, Succinyl-CoA synthetase, alpha subunit (COG0074; EC 6.2.1.5): FDP22_RS03610 (WP_138577429.1, 293 aa)
- SucC, Succinyl-CoA synthetase, beta subunit (COG0045; EC 6.2.1.5): FDP22_RS03620 (WP_138577426.1, 397 aa)
- SdhA, Succinate dehydrogenase, flavoprotein subunit (COG1053; EC 1.3.5.1): FDP22_RS03670 (WP_138577408.1, 602 aa)
- SdhB/FrdB, Succinate dehydrogenase, Fe-S protein subunit (COG0479; EC 1.3.5.1): FDP22_RS03685 (WP_138577402.1, 259 aa)
- FumC, Fumarase hydratase, class II (COG0114; EC 4.2.1.2): FDP22_RS05980 (WP_138575775.1, 468 aa)
- Mdh, Malate dehydrogenase (COG0039; EC 1.1.1.37): FDP22_RS03625 (WP_138577424.1, 320 aa)
- AllD, Malate dehydrogenase (COG2055; EC 1.1.1.37): FDP22_RS15055 (WP_138574872.1, 335 aa)
Not found in this genome: AcnB (COG1049), TtdA (COG1951), FumA (COG1838)

Pathway or system: TCA cycle.
